Organism: Paracoccus laeviglucosivorans. Proteins placed by automatic annotation (unreviewed entries).

Sub-pathway: (R)-lactate from methylglyoxal
Step 2 of 2: hydroxyacylglutathione hydrolase (EC 3.1.2.6). Genes: gloB (SAMN06265221_105202, A0A521CW17)
  an S-(2-hydroxyacyl)glutathione + H2O = a 2-hydroxy carboxylate + glutathione + H(+) [RHEA:21864]

Pathway: methylglyoxal degradation (secondary metabolite metabolism) in Paracoccus laeviglucosivorans.
